# Glycerolipid metabolism - Secundilactobacillus malefermentans
KEGG pathway lmae00561
Organism: Secundilactobacillus malefermentans (Prokaryotes > Bacteria > Bacilli > Secundilactobacillus)
The steps and any description are KEGG's general ones. This genome's genes are matched to them by orthology.
Only part of this genome's gene assignments is listed here.
Class: Metabolism > Lipid metabolism

Reactions
* 1-Acyl-sn-glycerol 3-phosphate => Phosphatidate. Phosphatidate + CoA <=> 1-Acyl-sn-glycerol 3-phosphate + Acyl-CoA (R02241, EC 2.3.1.51). Catalysed by 1-acyl-sn-glycerol-3-phosphate acyltransferase: FGL90_08805.
* Glycerol => sn-Glycerol 3-phosphate. ATP + Glycerol <=> ADP + sn-Glycerol 3-phosphate (R00847, EC 2.7.1.30). Catalysed by glycerol kinase: glpK (FGL90_05765), glpK (FGL90_09580).
* Acyl phosphate + sn-Glycerol 3-phosphate => 1-Acyl-sn-glycerol 3-phosphate. Acyl phosphate + sn-Glycerol 3-phosphate <=> 1-Acyl-sn-glycerol 3-phosphate + Orthophosphate (R12241, EC 2.3.1.275). Catalysed by acyl phosphate:glycerol-3-phosphate acyltransferase: FGL90_09355.
* 1,2-Diacyl-sn-glycerol => Phosphatidate. ATP + 1,2-Diacyl-sn-glycerol <=> ADP + Phosphatidate (R02240, EC 2.7.1.107). Catalysed by diacylglycerol kinase (ATP): FGL90_01565.
* Diglucosyldiacylglycerol => Glycerophosphoglycoglycerolipid. Phosphatidylglycerol + Diglucosyldiacylglycerol <=> 1,2-Diacyl-sn-glycerol + Glycerophosphoglycoglycerolipid (R05081, EC 2.7.8.20). Catalysed by lipoteichoic acid synthase: FGL90_01300, FGL90_02630.
* 1,2-Diacyl-sn-glycerol => 1,2-Diacyl-3-alpha-D-glucosyl-sn-glycerol. UDP-glucose + 1,2-Diacyl-sn-glycerol <=> UDP + 1,2-Diacyl-3-alpha-D-glucosyl-sn-glycerol (R10850, EC 2.4.1.337). Catalysed by 1,2-diacylglycerol 3-alpha-glucosyltransferase: FGL90_01315.
* alpha-Kojibiosyldiacylglycerol => Glycerophosphoglycoglycerolipid. Phosphatidylglycerol + alpha-Kojibiosyldiacylglycerol <=> 1,2-Diacyl-sn-glycerol + Glycerophosphoglycoglycerolipid (R10849, EC 2.7.8.20). Catalysed by lipoteichoic acid synthase: FGL90_01300, FGL90_02630.
* Glycerol <=> Glycerone. Glycerol + NAD+ <=> Glycerone + NADH + H+ (R01034, EC 1.1.1.6). Catalysed by glycerol dehydrogenase: FGL90_03640.
* D-Glycerate => 2-Phospho-D-glycerate. D-Glycerate + ATP <=> 2-Phospho-D-glycerate + ADP (R08572, EC 2.7.1.165). Catalysed by glycerate 2-kinase: FGL90_06150.
* 3-Hydroxypropanal => Propane-1,3-diol. Propane-1,3-diol + NAD+ <=> 3-Hydroxypropanal + NADH + H+ (R03119, EC 1.1.1.202). Catalysed by 1,3-propanediol dehydrogenase: FGL90_03510.
* Acyl-[acyl-carrier protein] => Acyl phosphate. Acyl-[acyl-carrier protein] + Orthophosphate <=> Acyl phosphate + Acyl-carrier protein (R12240, EC 2.3.1.274). Catalysed by phosphate acyltransferase: plsX (FGL90_09745).
